Organism: Empedobacter tilapiae. Proteins placed by automatic annotation (unreviewed entries).

Sub-pathway: N(2)-acetyl-L-ornithine from L-glutamate
Step 2 of 4: acetylglutamate kinase (EC 2.7.2.8). Genes: argB (E4J94_16340, A0A4Z1BNP5)
  N-acetyl-L-glutamate + ATP = N-acetyl-L-glutamyl 5-phosphate + ADP [RHEA:14629]
Step 3 of 4: N-acetyl-gamma-glutamyl-phosphate reductase (EC 1.2.1.38). Genes: argC (E4J94_16360, A0A4Z1BJC6)
  N-acetyl-L-glutamate 5-semialdehyde + phosphate + NADP(+) = N-acetyl-L-glutamyl 5-phosphate + NADPH + H(+) [RHEA:21588]

Sub-pathway: carbamoyl phosphate from bicarbonate
Step 1 of 1: carbamoyl-phosphate synthase (glutamine-hydrolyzing) (EC 6.3.5.5). Genes: carA (E4J94_16370, A0A4Z1B524)
  hydrogencarbonate + L-glutamine + 2 ATP + H2O = carbamoyl phosphate + L-glutamate + 2 ADP + phosphate + 2 H(+) [RHEA:18633]
  L-glutamine + H2O = L-glutamate + NH4(+) [RHEA:15889]

Sub-pathway: L-arginine from L-ornithine and carbamoyl phosphate
Step 3 of 3: argininosuccinate lyase (EC 4.3.2.1). Genes: argH (E4J94_10340, A0A4Z1B8V6)
  2-(N(omega)-L-arginino)succinate = fumarate + L-arginine [RHEA:24020]

Not placed at a step:
Member: N-succinylornithine carbamoyltransferase (EC 2.1.3.11). Genes: argF' (E4J94_12720, A0A4Z1B2R1)
  N(2)-succinyl-L-ornithine + carbamoyl phosphate = N(2)-succinyl-L-citrulline + phosphate + H(+) [RHEA:25884]
Other members. Genes: argR (E4J94_16350, A0A4Z1ATF3), argG (E4J94_16355, A0A4Z1B3P5)

Pathway: L-arginine biosynthesis (amino-acid biosynthesis) in Empedobacter tilapiae.
